Organism: Triticum aestivum
Source: MapMan bin assignment (PLAZA 5.0)

Genes assigned to this bin (6):
- LOC123085620 (26S proteasome regulatory subunit 4 homolog)
- LOC123051417 (26S proteasome regulatory subunit 4 homolog)
- LOC123097733 (26S proteasome regulatory subunit 4 homolog)
- LOC123092406 (26S proteasome regulatory subunit 4 homolog)
- LOC123187372 (26S proteasome regulatory subunit 4 homolog)
- LOC123043559 (26S proteasome regulatory subunit 4 homolog)

MapMan bin: Protein homeostasis > ubiquitin-proteasome system > 26S proteasome > 19S regulatory particle > ATPase components > regulatory component RPT2
Identifier: 19.2.5.2.1.2
Parent bin: Protein homeostasis > ubiquitin-proteasome system > 26S proteasome > 19S regulatory particle > ATPase components
